EMBL GEMs Roseomonas aerilata DSM 19363: Tyrosine metabolism
Organism: Roseomonas aerilata DSM 19363
6 reactions and 6 genes.
The model file names no subsystems; reactions are grouped by the subsystem or pathway that their identifiers have in BiGG, VMH, KEGG or MetaCyc, so a group may be only a fragment of its pathway.

reaction | equation | compartment | EC | gene rule | PMID
4 Hydroxyphenylpyruvateoxygen oxidoreductase | 3-(4-Hydroxyphenyl)pyruvate + O2 -> CO2 + Homogentisate | cytosol | 1.13.11.27 | WP_043834500.1 | -
Homogentisateoxygen 1 2 oxidoreductase  decyclizing | O2 + Homogentisate -> H+ + 4 Maleylacetoacetate | cytosol | 1.13.11.5 | WP_043834971.1 | -
Maleylacetoacetate isomerase | 4 Maleylacetoacetate -> 4 Fumarylacetoacetate | cytosol | 5.2.1.2 | WP_043834974.1 | -
Fumarylacetoacetase | H2O + 4 Fumarylacetoacetate -> Acetoacetate + Fumarate + H+ | cytosol | 3.7.1.2 | WP_043834972.1 | -
5 carboxymethyl 2 hydroxymuconate delta isomerase | 5-Carboxymethyl-2-hydroxymuconate -> 5-Carboxy-2-oxohept-3-enedioate | cytosol | 5.3.3.10 | - | -
2-hydroxyhepta-2,4-diene-1,7-dioate isomerase | 2-Hydroxyhepta-2-4-dienedioate <-> 2-Oxohept-3-ene-1,7-dioate | cytosol | - | WP_043837304.1 or WP_084698205.1 | -